Fructose and mannose metabolism - Thermotoga maritima MSB8
KEGG pathway tmm00051
Organism: Thermotoga maritima MSB8 (Prokaryotes > Bacteria > Thermotogota > Thermotoga)
Derived from the reference map by orthology, which does not show that the pathway is active here.
Class: Metabolism > Carbohydrate metabolism

## GDP-Man biosynthesis, Fru-6P => GDP-Man (module M01000, complete in this genome)
1) D-Fructose 6-phosphate <=> D-Mannose 6-phosphate. D-Mannose 6-phosphate <=> D-Fructose 6-phosphate (R00772, EC 5.3.1.8). Catalysed by mannose-6-phosphate isomerase: Tmari_0737.
2) D-Mannose 6-phosphate <=> D-Mannose 1-phosphate (R01818, EC 5.4.2.8). Catalysed by phosphomannomutase: Tmari_0770.
3) D-Mannose 1-phosphate => GDP-mannose. GTP + D-Mannose 1-phosphate <=> Diphosphate + GDP-mannose (R00885, EC 2.7.7.13). Catalysed by mannose-1-phosphate guanylyltransferase: Tmari_1037.

## Further reactions
- D-Fructose => D-Fructose 6-phosphate. ATP + D-Fructose <=> ADP + D-Fructose 6-phosphate (R00760, EC 2.7.1.4). Catalysed by fructokinase: Tmari_0294.
- D-Fructose 6-phosphate => D-Fructose 1,6-bisphosphate. ATP + D-Fructose 6-phosphate <=> ADP + D-Fructose 1,6-bisphosphate (R00756, EC 2.7.1.11). Catalysed by 6-phosphofructokinase 1: Tmari_0207; ATP-dependent phosphofructokinase / diphosphate-dependent phosphofructokinase: Tmari_0287.
- D-Fructose 6-phosphate <=> D-Fructose 1,6-bisphosphate. Diphosphate + D-Fructose 6-phosphate <=> Orthophosphate + D-Fructose 1,6-bisphosphate (R00764, EC 2.7.1.90). Catalysed by ATP-dependent phosphofructokinase / diphosphate-dependent phosphofructokinase: Tmari_0287.
- D-Fructose 1,6-bisphosphate <=> D-Glyceraldehyde 3-phosphate. D-Fructose 1,6-bisphosphate <=> Glycerone phosphate + D-Glyceraldehyde 3-phosphate (R01068, EC 4.1.2.13). Catalysed by fructose-bisphosphate aldolase, class II: Tmari_0271.
- D-Fructose 1-phosphate <=> Glycerone phosphate + D-Glyceraldehyde (R02568, EC 4.1.2.13). Catalysed by fructose-bisphosphate aldolase, class II: Tmari_0271.
- D-Fructose 1-phosphate => D-Fructose 1,6-bisphosphate. ATP + D-Fructose 1-phosphate <=> ADP + D-Fructose 1,6-bisphosphate (R13203, EC 2.7.1.56). Catalysed by 1-phosphofructokinase: Tmari_0830.
- 1,4-beta-D-Mannan => D-Mannose. 1,4-beta-D-Mannan + (n-1) H2O <=> n D-Mannose (R01332, EC 3.2.1.78). Catalysed by mannan endo-1,4-beta-mannosidase: Tmari_1234.
- L-Rhamnose <=> L-Rhamnulose (R02437, EC 5.3.1.14). Catalysed by L-rhamnose isomerase / sugar isomerase: Tmari_1075.
- L-Rhamnulose => L-Rhamnulose 1-phosphate. ATP + L-Rhamnulose <=> ADP + L-Rhamnulose 1-phosphate (R03014, EC 2.7.1.5). Catalysed by rhamnulokinase: Tmari_1077.
- L-Rhamnulose 1-phosphate => (S)-Lactaldehyde + Glycerone phosphate. L-Rhamnulose 1-phosphate <=> Glycerone phosphate + (S)-Lactaldehyde (R02263, EC 4.1.2.19). Catalysed by rhamnulose-1-phosphate aldolase: Tmari_1076.
- alpha-D-Glucose <=> D-Fructose (R00878, EC 5.3.1.5). Catalysed by xylose isomerase: Tmari_1676.
- L-Fucose <=> L-Fuculose (R03163, EC 5.3.1.25, 5.3.1.3). Catalysed by L-fucose/D-arabinose isomerase: Tmari_0305.
- D-Allose 6-phosphate <=> D-Allulose 6-phosphate (R09030, EC 5.3.1.6). Catalysed by ribose 5-phosphate isomerase B: Tmari_1084.

## Other genes on the map
- Tmari_0689: Phosphoglycerate kinase [K00927; EC 2.7.2.3]

## Modules complete in this genome
- GDP-Man biosynthesis, Fru-6P => GDP-Man (M01000)
